L-phenylalanine biosynthesis in Brachybacterium nesterenkovii

Class: Amino-acid biosynthesis. Proteins placed by automatic annotation (unreviewed entries).

Sub-pathway: phenylpyruvate from prephenate
Step 1 of 1: prephenate dehydratase (EC 4.2.1.51). Genes: pheA (FM110_11685, A0A1X6X645)
  prephenate + H(+) = 3-phenylpyruvate + CO2 + H2O [RHEA:21648]
